Organism: Olea europaea
Source: MapMan bin assignment (PLAZA 5.0)

Genes assigned to this bin (7):
Oeu048869.1, Oeu032019.1, Oeu014938.1, Oeu026216.1, Oeu037316.1, Oeu032021.1, Oeu019971.1

MapMan bin: External stimuli response > symbiont > arbuscule branching > transcription factor (MIG1)
Identifier: 26.10.2.4
Parent bin: External stimuli response > symbiont > arbuscule branching
